Organism: Fragaria vesca
Source: MapMan bin assignment (PLAZA 5.0)

Genes assigned to this bin (1):
- FvH4_6g37780

MapMan bin: Protein modification > phosphorylation > protein serine/threonine phosphatase superfamily > PPP Fe-Zn-dependent phosphatase families > PP5-class phosphatase
Identifier: 18.4.25.1.4
Parent bin: Protein modification > phosphorylation > protein serine/threonine phosphatase superfamily > PPP Fe-Zn-dependent phosphatase families
